# Coenzyme metabolism > iron-sulfur cluster assembly machinery > mitochondrial ISC system > assembly phase > assembly factor (ISD11)

Organism: Triticum dicoccoides
Source: MapMan bin assignment (PLAZA 5.0)

Genes assigned to this bin (2):
- TRIDC4BG038840
- TRIDC4AG011510

Identifier: 7.11.2.1.4
Parent bin: Coenzyme metabolism > iron-sulfur cluster assembly machinery > mitochondrial ISC system > assembly phase
